# Chromatin organisation > DNA methylation > RNA-directed DNA methylation (RdDM) pathway > non-canonical RdDM pathway

Organism: Populus trichocarpa
Source: MapMan bin assignment (PLAZA 5.0)

Chromatin organisation > DNA methylation > RNA-directed DNA methylation (RdDM) pathway > non-canonical RdDM pathway > protein factor (NERD) (4):
- LOC7480162 (zinc finger CCCH domain-containing protein 44-like)
- LOC7470025 (zinc finger CCCH domain-containing protein 19)
- LOC7494298 (zinc finger CCCH domain-containing protein 19)
- LOC18099224 (zinc finger CCCH domain-containing protein 44)

Chromatin organisation > DNA methylation > RNA-directed DNA methylation (RdDM) pathway > non-canonical RdDM pathway > siRNA-binding factor (AGO2) (2):
LOC18103888, Potri.015G117350

Identifier: 12.5.1.15
Parent bin: Chromatin organisation > DNA methylation > RNA-directed DNA methylation (RdDM) pathway
Child terms with annotated genes: Chromatin organisation > DNA methylation > RNA-directed DNA methylation (RdDM) pathway > non-canonical RdDM pathway > protein factor (NERD) (4); Chromatin organisation > DNA methylation > RNA-directed DNA methylation (RdDM) pathway > non-canonical RdDM pathway > siRNA-binding factor (AGO2) (2)
